Peptidyl-diphthamide biosynthesis in Halogranum gelatinilyticum

Class: Protein modification. Proteins placed by automatic annotation (unreviewed entries).

Member: diphthine synthase (EC 2.1.1.98). Genes: dphB (SAMN04487949_1038, A0A1G9QVB9)
  2-[(3S)-amino-3-carboxypropyl]-L-histidyl-[translation elongation factor 2] + 3 S-adenosyl-L-methionine = diphthine-[translation elongation factor 2] + 3 S-adenosyl-L-homocysteine + 3 H(+) [RHEA:36415]
Member: 2-(3-amino-3-carboxypropyl)histidine synthase (EC 2.5.1.108). Genes: SAMN04487949_2689 (A0A1G9WBT5)
  L-histidyl-[translation elongation factor 2] + S-adenosyl-L-methionine = 2-[(3S)-amino-3-carboxypropyl]-L-histidyl-[translation elongation factor 2] + S-methyl-5'-thioadenosine + H(+) [RHEA:36783]
